16S rRNA modification in Halorarius litoreus BND22

Genome GCF_024362405.1 (Euryarchaeota); 6 of 16 orthologous groups present.

- RsmA, 16S rRNA A1518 and A1519 N6-dimethyltransferase RsmA/KsgA/DIM1 (COG0030; EC 2.1.1.182): NL126_RS15805 (WP_255195846.1, 279 aa)
  adenosine(1518)/adenosine(1519) in 16S rRNA + 4 S-adenosyl-L-methionine = N(6)-dimethyladenosine(1518)/N(6)-dimethyladenosine(1519) in 16S rRNA + 4 S-adenosyl-L-homocysteine + 4 H(+)
- RsmB, 16S rRNA C967 or C1407 C5-methylase, RsmB/RsmF family (COG0144; EC 2.1.1.176): NL126_RS00250 (WP_255196890.1, 302 aa)
  cytidine(967) in 16S rRNA + S-adenosyl-L-methionine = 5-methylcytidine(967) in 16S rRNA + S-adenosyl-L-homocysteine + H(+)
- Nop10, rRNA maturation protein Nop10 (COG2260): NL126_RS06955 (WP_255198201.1, 1193 aa), NL126_RS20460 (WP_255196736.1, 61 aa)
- Tsr3, rRNA processing protein Tsr3, pseudoU aminocarboxypropyltransferase (COG2042; EC 2.5.1.-): NL126_RS11870 (WP_255195089.1, 163 aa)
- GAR1, rRNA processing protein Gar1 (COG3277): NL126_RS18830 (WP_255196424.1, 75 aa)
- RlmE, 16S rRNA U1369 methylase RlmE/FtsJ (COG0293): NL126_RS06735 (WP_255198159.1, 256 aa)
Not found in this genome: RsmC (COG2813), RsmD (COG0742), RsmE (COG1385), RsmG (COG0357), RmsH (COG0275), RsmI (COG0313), RimM (COG0806), RsuA (COG1187), IMP4 (COG2136), YbeY (COG0319)
